Pathway: Carbon fixation pathways in prokaryotes - Thermomonas aquatica
KEGG pathway thes00720
Organism: Thermomonas aquatica (Prokaryotes > Bacteria > other Gammaproteobacteria > Thermomonas)
The steps and any description are KEGG's general ones. This genome's genes are matched to them by orthology.
Class: Metabolism > Energy metabolism

Reductive citrate cycle (Arnon-Buchanan cycle) (module M00173, partly present):
(1) Acetyl-CoA => Pyruvate. Reaction R01196 or R10866. No gene is listed for this step.
(2) Pyruvate => Phosphoenolpyruvate. ATP + Pyruvate + H2O <=> AMP + Phosphoenolpyruvate + Orthophosphate (R00199, EC 2.7.9.2). Catalysed by pyruvate, water dikinase: ppsA (FHQ07_00785).
(3) Phosphoenolpyruvate => Oxaloacetate. Orthophosphate + Oxaloacetate <=> H2O + Phosphoenolpyruvate + CO2 (R00345, EC 4.1.1.31). Catalysed by phosphoenolpyruvate carboxylase: FHQ07_09835.
(4) Oxaloacetate => (S)-Malate. (S)-Malate + NAD+ <=> Oxaloacetate + NADH + H+ (R00342, EC 1.1.1.37). Catalysed by malate dehydrogenase: FHQ07_04670.
(5) (S)-Malate <=> Fumarate. (S)-Malate <=> Fumarate + H2O (R01082, EC 4.2.1.2). Catalysed by fumarate hydratase, class I: FHQ07_14205; fumarate hydratase, class II: FHQ07_01400.
(6) Fumarate <=> Succinate. Quinone + Succinate <=> Hydroquinone + Fumarate (R02164, EC 1.3.5.1). Catalysed by succinate dehydrogenase flavoprotein subunit: FHQ07_00080; succinate dehydrogenase iron-sulfur subunit: FHQ07_00085; succinate dehydrogenase cytochrome b subunit: sdhC (FHQ07_00070); succinate dehydrogenase membrane anchor subunit: sdhD (FHQ07_00075).
(7) Succinate => Succinyl-CoA. ATP + Succinate + CoA <=> ADP + Orthophosphate + Succinyl-CoA (R00405, EC 6.2.1.5). Catalysed by succinyl-CoA synthetase alpha subunit: sucD (FHQ07_05655); succinyl-CoA synthetase beta subunit: sucC (FHQ07_05660).
(8) Succinyl-CoA => 2-Oxoglutarate. Reaction R01197. No gene is listed for this step.
(9) 2-Oxoglutarate => Isocitrate. Isocitrate + NADP+ <=> 2-Oxoglutarate + CO2 + NADPH + H+ (R00267, EC 1.1.1.42). Catalysed by isocitrate dehydrogenase: FHQ07_08705.
(10) Isocitrate => cis-Aconitate. Isocitrate <=> cis-Aconitate + H2O (R01900, EC 4.2.1.3). Catalysed by aconitate hydratase 2 / 2-methylisocitrate dehydratase: acnB (FHQ07_00910); aconitate hydratase A / 2-methylisocitrate dehydratase: acnA (FHQ07_00925).
(11) cis-Aconitate => Citrate. Citrate <=> cis-Aconitate + H2O (R01325, EC 4.2.1.3). Catalysed by aconitate hydratase 2 / 2-methylisocitrate dehydratase: acnB; aconitate hydratase A / 2-methylisocitrate dehydratase: acnA.
(12) Citrate => (3S)-Citryl-CoA. Reaction R01322. No gene is listed for this step.
(13) (3S)-Citryl-CoA => Oxaloacetate + Acetyl-CoA. Reaction R00354. No gene is listed for this step.

Further reactions:
  Acetyl-CoA => Malonyl-CoA. ATP + Acetyl-CoA + HCO3- <=> ADP + Orthophosphate + Malonyl-CoA (R00742, EC 6.4.1.2). Catalysed by acetyl-CoA carboxylase, biotin carboxylase subunit: accC (FHQ07_10520); acetyl-CoA carboxylase carboxyl transferase subunit alpha: FHQ07_12965; acetyl-CoA carboxylase carboxyl transferase subunit beta: FHQ07_14050; acetyl-CoA carboxylase biotin carboxyl carrier protein: FHQ07_10525.
  Acetoacetyl-CoA => Acetyl-CoA. 2 Acetyl-CoA <=> CoA + Acetoacetyl-CoA (R00238, EC 2.3.1.9). Catalysed by acetyl-CoA C-acetyltransferase: FHQ07_02280, FHQ07_08040.
  10-Formyltetrahydrofolate => 5,10-Methenyltetrahydrofolate. 5,10-Methenyltetrahydrofolate + H2O <=> 10-Formyltetrahydrofolate + H+ (R01655, EC 3.5.4.9). Catalysed by methylenetetrahydrofolate dehydrogenase (NADP+) / methenyltetrahydrofolate cyclohydrolase: folD (FHQ07_00720).
  5,10-Methenyltetrahydrofolate => 5,10-Methylenetetrahydrofolate. 5,10-Methylenetetrahydrofolate + NADP+ <=> 5,10-Methenyltetrahydrofolate + NADPH (R01220, EC 1.5.1.5). Catalysed by methylenetetrahydrofolate dehydrogenase (NADP+) / methenyltetrahydrofolate cyclohydrolase: folD.
  5,10-Methylenetetrahydrofolate => 5-Methyltetrahydrofolate. 5-Methyltetrahydrofolate + NAD+ <=> 5,10-Methylenetetrahydrofolate + NADH + H+ (R07168, EC 1.5.1.54). Catalysed by methylenetetrahydrofolate reductase (NADH): metF (FHQ07_11350).
  Acetate => Acetyl-CoA. ATP + Acetate + CoA <=> AMP + Diphosphate + Acetyl-CoA (R00235, EC 6.2.1.1). Catalysed by acetyl-CoA synthetase: acs (FHQ07_09045).
